Pathway: Monobactam biosynthesis - Halobaculum rubrum
KEGG pathway hrm00261
Organism: Halobaculum rubrum (Prokaryotes > Archaea > Methanobacteriota > Halobaculum)
Projected from a reference pathway through KEGG orthologs, so not all of it need apply to this organism.
Class: Metabolism > Biosynthesis of other secondary metabolites

[Reactions]
  L-Aspartate => 4-Phospho-L-aspartate. ATP + L-Aspartate <=> ADP + 4-Phospho-L-aspartate (R00480, EC 2.7.2.4). Catalysed by aspartate kinase: K6T25_07350.
  Pyruvate + L-Aspartate 4-semialdehyde => (2S,4S)-4-Hydroxy-2,3,4,5-tetrahydrodipicolinate. L-Aspartate 4-semialdehyde + Pyruvate <=> (2S,4S)-4-Hydroxy-2,3,4,5-tetrahydrodipicolinate + H2O (R10147, EC 4.3.3.7). Catalysed by 4-hydroxy-tetrahydrodipicolinate synthase: dapA (K6T25_00850).
  (2S,4S)-4-Hydroxy-2,3,4,5-tetrahydrodipicolinate => 2,3,4,5-Tetrahydrodipicolinate. 2,3,4,5-Tetrahydrodipicolinate + NAD+ + H2O <=> (2S,4S)-4-Hydroxy-2,3,4,5-tetrahydrodipicolinate + NADH + H+ (R04198, EC 1.17.1.8). Catalysed by 4-hydroxy-tetrahydrodipicolinate reductase: dapB (K6T25_00845).
  (2S,4S)-4-Hydroxy-2,3,4,5-tetrahydrodipicolinate => 2,3,4,5-Tetrahydrodipicolinate. 2,3,4,5-Tetrahydrodipicolinate + NADP+ + H2O <=> (2S,4S)-4-Hydroxy-2,3,4,5-tetrahydrodipicolinate + NADPH + H+ (R04199, EC 1.17.1.8). Catalysed by 4-hydroxy-tetrahydrodipicolinate reductase: dapB.

[Other genes on the map]
  asd (K6T25_15020): aspartate-semialdehyde dehydrogenase [K00133; EC 1.2.1.11]
